Galactose metabolism in Neolamprologus brichardi

Class: Carbohydrate metabolism. Proteins placed by automatic annotation (unreviewed entries).

Member: UDP-glucose--hexose-1-phosphate uridylyltransferase (EC 2.7.7.12). Genes: ENSNBRG00000010833.1 (A0A3Q4HBI1)
  alpha-D-galactose 1-phosphate + UDP-alpha-D-glucose = alpha-D-glucose 1-phosphate + UDP-alpha-D-galactose [RHEA:13989]
Member: UDP-glucose 4-epimerase (EC 5.1.3.2); UDP-N-acetylglucosamine 4-epimerase (EC 5.1.3.7). Genes: ENSNBRG00000009542.1 (A0A3Q4GR76)
  UDP-alpha-D-glucose = UDP-alpha-D-galactose [RHEA:22168]
  UDP-N-acetyl-alpha-D-glucosamine = UDP-N-acetyl-alpha-D-galactosamine [RHEA:20517]
Member: aldose 1-epimerase (EC 5.1.3.3). Genes: ENSNBRG00000024247.1 (A0A3Q4IBV6)
  alpha-D-galactose = beta-D-galactose [RHEA:28675]
